Organism: Helicobacter jaachi. Proteins placed by automatic annotation (unreviewed entries).

Sub-pathway: L-serine from 3-phospho-D-glycerate
Step 1 of 3: phosphoglycerate dehydrogenase (EC 1.1.1.95); 2-oxoglutarate reductase (EC 1.1.1.399). Genes: LS71_005120 (A0A4V6I2P7)
  (2R)-3-phosphoglycerate + NAD(+) = 3-phosphooxypyruvate + NADH + H(+) [RHEA:12641]
  (R)-2-hydroxyglutarate + NAD(+) = 2-oxoglutarate + NADH + H(+) [RHEA:49612]
Step 3 of 3: phosphoserine phosphatase (EC 3.1.3.3). Genes: serB (LS71_000845, A0A4U8TBQ4)
  O-phospho-L-serine + H2O = L-serine + phosphate [RHEA:21208]
  O-phospho-D-serine + H2O = D-serine + phosphate [RHEA:24873]

Pathway: L-serine biosynthesis (amino-acid biosynthesis) in Helicobacter jaachi.
